Type IVB secretion/DNA transfer system in Hyphococcus flavus MCCC 1K03223

Genome GCF_028748065.1 (Alphaproteobacteria); 1 of 7 orthologous groups present.

- DotG, Type IVB secretion/DNA transfer system protein DotG/IcmE, contains pentapeptide repeats (COG1357): PUV54_RS02340 (WP_274493912.1, 283 aa)
Not found in this genome: DotC (COG6034), DotD (COG6035), DotE (COG6036), DotF (COG6037), DotH (COG6038), DotN (COG6039)
